A KEGG organism pathway
Organism: Methanosphaerula palustris (Prokaryotes > Archaea > Methanobacteriota > Methanosphaerula)
Genes are placed on KEGG's reference pathway by orthology. The organism may not use every step.

## Reactions
  2,4-Diamino-6-nitrotoluene <=> 2,4-Diamino-6-hydroxylaminotoluene (R08034, EC 1.2.7.1, 1.2.7.4). Catalysed by pyruvate ferredoxin oxidoreductase alpha subunit: Mpal_2014, Mpal_2717; pyruvate ferredoxin oxidoreductase beta subunit: Mpal_2013, Mpal_2716; pyruvate ferredoxin oxidoreductase delta subunit: Mpal_2015, Mpal_2719; pyruvate ferredoxin oxidoreductase gamma subunit: Mpal_2016, Mpal_2718; anaerobic carbon-monoxide dehydrogenase iron sulfur subunit: Mpal_0841; anaerobic carbon-monoxide dehydrogenase catalytic subunit: Mpal_0842.

The pathway described above: Nitrotoluene degradation - Methanosphaerula palustris
KEGG pathway mpl00633
Class: Metabolism > Xenobiotics biodegradation and metabolism
